One subsystem of AGORA2 Bifidobacterium adolescentis ERR2221193, a genome-scale metabolic model of Bifidobacterium adolescentis ERR2221193, version 2.01: 38 reactions and 30 genes.

1. CDP-glycerol polyglycerophosphate glycerophosphotransferase
   N-Acetyl-beta-D-mannosaminyl-1,4-N-acetyl-D- glucosaminyldiphosphoundecaprenol + 45 CDPglycerol <=> 45 CMP + 45 proton + Prenol-45n teichoic acid  (cytosol)

2. D-alanine-polyphosphoribitol ligase
   45 D-alanine + 45 ATP + Prenol-45n teichoic acid => 45 AMP + 45 Water + 45 Diphosphate + Prenol-45n teichoic acid-alanine substituted  (cytosol)

3. Teichoic acid D-alanine substituted export
   Peptidoglycan polymer (n-1 subunits) + Prenol-45n teichoic acid-alanine substituted <=> glycerol teichoic acid (n=45), linked, D-ala substituted + Undecaprenyl phosphate  (cytosol)
   Genes: ERR2221193.contigs.RAST.CDS.1415 and (ERR2221193.contigs.RAST.CDS.2873 or ERR2221193.contigs.RAST.CDS.1414 or ERR2221193.contigs.RAST.CDS.2222)

4. UDP-N-acetylglucosamine:undecaprenylphosphate N-acetylglucosamine -1-phosphate transferase, EC 2.7.8.33
   UDP-N-acetyl-alpha-D-glucosamine(2-) + Undecaprenyl phosphate => UMP + Undecaprenyl diphospho N-acetyl-glucosamine  (cytosol)
   Genes: ERR2221193.contigs.RAST.CDS.3484

5. Minor teichoic acid synthesis (n=30)
   Water + 30 UDP-N-acetyl-D-galactosamine(2-) + 30 UDPglucose <=> minor teichoic acid (acetylgalactosamine glucose phosphate, n=30) + 30 UDP + 30 UMP  (cytosol)

6. phospho-N-acetylmuramoyl-pentapeptide-transferase (gamma-glutamate), EC 2.7.8.13
   UDP-N-acetylmuramoyl-L-alanyl-gamma-D-glutamyl-L-lysyl-D-alanyl-D-alanine + Undecaprenyl phosphate => Undecaprenyl-diphospho-N-acetylmuramoyl-L-alanyl-gamma-D-glutamyl-L-lysyl-D-alanyl-D-alanine + UMP  (cytosol)
   Genes: ERR2221193.contigs.RAST.CDS.1888 or ERR2221193.contigs.RAST.CDS.2937

7. UDP-N-acetylglucosamine-N-acetylmuramyl-(pentapeptide)pyrophosphoryl-undecaprenol N-acetylglucosamine transferase, EC 2.4.1.227
   Undecaprenyl-diphospho-N-acetylmuramoyl-L-alanyl-gamma-D-glutamyl-L-lysyl-D-alanyl-D-alanine + UDP-N-acetyl-alpha-D-glucosamine(2-) => proton + Undecaprenyl-diphospho-N-acetylmuramoyl-(N-acetylglucosamine)-L-alanyl-gamma-D-glutamyl-L-lysyl-D-alanyl-D-alanine + UDP  (cytosol)
   Genes: ERR2221193.contigs.RAST.CDS.2934 or ERR2221193.contigs.RAST.CDS.1886

8. glutamine synthetase (uaaGgla), EC 6.3.1.2
   ATP + Ammonium + Undecaprenyl-diphospho-N-acetylmuramoyl-(N-acetylglucosamine)-L-alanyl-gamma-D-glutamyl-L-lysyl-D-alanyl-D-alanine => ADP + proton + hydrogenphosphate + Undecaprenyl-diphospho-N-acetylmuramoyl-(N-acetylglucosamine)-L-alanyl-D-isoglutaminyl-L-lysyl-D-alanyl-D-alanine  (cytosol)
   Genes: ERR2221193.contigs.RAST.CDS.2687 or ERR2221193.contigs.RAST.CDS.2967

9. phospho-N-acetylmuramoyl-pentapeptide-transferase (meso-2,6-diaminopimelate), EC 2.7.8.13
   Undecaprenyl phosphate + UDP-N-acetylmuramoyl-L-alanyl-D-glutamyl-meso-2,6-diaminopimeloyl-D-alanyl-D-alanine => Undecaprenyl-diphospho-N-acetylmuramoyl-L-alanyl-D-glutamyl-meso-2,6-diaminopimeloyl-D-alanyl-D-alanine + UMP  (cytosol)
   Genes: ERR2221193.contigs.RAST.CDS.2937 or ERR2221193.contigs.RAST.CDS.1888

10. UDP-N-acetylglucosamine-N-acetylmuramyl-(pentapeptide)pyrophosphoryl-undecaprenol N-acetylglucosamine transferase, EC 2.4.1.227
   UDP-N-acetyl-alpha-D-glucosamine(2-) + Undecaprenyl-diphospho-N-acetylmuramoyl-L-alanyl-D-glutamyl-meso-2,6-diaminopimeloyl-D-alanyl-D-alanine => proton + Undecaprenyl-diphospho-N-acetylmuramoyl-(N-acetylglucosamine)-L-ala-D-glu-meso-2,6-diaminopimeloyl-D-ala-D-ala + UDP  (cytosol)
   Genes: ERR2221193.contigs.RAST.CDS.2934 or ERR2221193.contigs.RAST.CDS.1886

11. glutamine synthetase (uaagmda), EC 6.3.1.2
   ATP + Ammonium + Undecaprenyl-diphospho-N-acetylmuramoyl-(N-acetylglucosamine)-L-ala-D-glu-meso-2,6-diaminopimeloyl-D-ala-D-ala => ADP + proton + hydrogenphosphate + Undecaprenyl-diphospho-N-acetylmuramoyl-(N-acetylglucosamine)-L-alanyl-D-glutaminyl-meso-2,6-diaminopimeloyl-D-alanyl-D-alanine  (cytosol)
   Genes: ERR2221193.contigs.RAST.CDS.2967 or ERR2221193.contigs.RAST.CDS.2687

12. Peptidoglycan subunit synthesis
   Peptidoglycan polymer (n-1 subunits) + proton + Undecaprenyl-diphospho-N-acetylmuramoyl-(N-acetylglucosamine)-L-ala-D-glu-meso-2,6-diaminopimeloyl-D-ala-D-ala => Peptidoglycan polymer (n subunits) + Carbon dioxide + Undecaprenyl diphosphate  (cytosol)
   Genes: ERR2221193.contigs.RAST.CDS.3791 or ERR2221193.contigs.RAST.CDS.2182

13. undecaprenyl-diphosphatase, EC 3.6.1.27
   Water + Undecaprenyl diphosphate => proton + hydrogenphosphate + Undecaprenyl phosphate  (cytosol)
   Genes: ERR2221193.contigs.RAST.CDS.2483 or ERR2221193.contigs.RAST.CDS.682

14. Teichoic acid glucose substituted export
   Peptidoglycan polymer (n-1 subunits) + Prenol-45n teichoic acid-glucose substituted <=> glycerol teichoic acid (n=45), linked, glucose substituted + Undecaprenyl phosphate  (cytosol)
   Genes: (ERR2221193.contigs.RAST.CDS.2873 or ERR2221193.contigs.RAST.CDS.1414 or ERR2221193.contigs.RAST.CDS.2222) and ERR2221193.contigs.RAST.CDS.1415

15. Teichoic acid unsubstituted export
   Peptidoglycan polymer (n-1 subunits) + Prenol-45n teichoic acid <=> glycerol teichoic acid (n=45), linked, unsubstituted + Undecaprenyl phosphate  (cytosol)
   Genes: (ERR2221193.contigs.RAST.CDS.2873 or ERR2221193.contigs.RAST.CDS.1414 or ERR2221193.contigs.RAST.CDS.2222) and ERR2221193.contigs.RAST.CDS.1415

16. Polyglycerol-phosphate alpha-glucosyltransferase
   Prenol-45n teichoic acid + 45 UDPglucose <=> 45 proton + Prenol-45n teichoic acid-glucose substituted + 45 UDP  (cytosol)

17. glucosamine-1-phosphate N-acetyltransferase, EC 2.3.1.157
   Acetyl-CoA + D-Glucosamine 1-phosphate => N-Acetyl-D-glucosamine 1-phosphate + Coenzyme A + proton  (cytosol)
   Genes: (ERR2221193.contigs.RAST.CDS.2532 or ERR2221193.contigs.RAST.CDS.1026 or ERR2221193.contigs.RAST.CDS.1340) and (ERR2221193.contigs.RAST.CDS.2532 or ERR2221193.contigs.RAST.CDS.1026)

18. glutamine synthetase (uaaAgld), EC 6.3.1.2
   ATP + Ammonium + Undecaprenyl-diphospho-N-acetylmuramoyl-(N-acetylglucosamine)-L-alanyl-D-glutamyl-L-lysyl-D-alanyl-D-alanine => ADP + proton + hydrogenphosphate + Undecaprenyl-diphospho-N-acetylmuramoyl-(N-acetylglucosamine)-L-alanyl-D-glutaminyl-L-lysyl-D-alanyl-D-alanine  (cytosol)
   Genes: ERR2221193.contigs.RAST.CDS.2967 or ERR2221193.contigs.RAST.CDS.2687

19. Hexadecanoyl(palmitoyl)-glycerol-3-phosphate O-acyltransferase
   Glycerol 3-phosphate + fa6coa,Iso-C16:0 CoA Isohexadecanoyl-CoA <=> 1-hexadecanoyl-sn-glycerol 3-phosphate + Coenzyme A  (cytosol)
   Genes: ERR2221193.contigs.RAST.CDS.111 and ERR2221193.contigs.RAST.CDS.1643

20. phosphoglucosamine mutase, EC 5.4.2.10
   D-Glucosamine 1-phosphate <=> D-Glucosamine 6-phosphate  (cytosol)
   Genes: ERR2221193.contigs.RAST.CDS.2144

21. Stearoyl-glycerol-3-phosphate O-acyltransferase
   Glycerol 3-phosphate + Stearoyl-CoA (n-C18:0CoA) => 1-octadecanoyl-sn-glycerol 3-phosphate + Coenzyme A  (cytosol)
   Genes: ERR2221193.contigs.RAST.CDS.1643 and ERR2221193.contigs.RAST.CDS.111

22. Tetradecanoyl-CoA(myristoyl)-glycerol-3-phosphate O-acyltransferase
   Glycerol 3-phosphate + Tetradecanoyl-CoA (n-C14:0CoA) <=> 1-tetradecanoyl-sn-glycerol 3-phosphate + Coenzyme A  (cytosol)
   Genes: ERR2221193.contigs.RAST.CDS.111 and ERR2221193.contigs.RAST.CDS.1643

23. DTDP-4-Dehydrorhamnose 3, 5-Epimerase, EC 5.1.3.13
   dTDP-4-dehydro-6-deoxy-alpha-D-glucose(2-) => dTDP-4-dehydro-6-deoxy-L-mannose(2-)  (cytosol)
   Genes: ERR2221193.contigs.RAST.CDS.213

24. myristoyl-lipoteichoic acid synthesis (n=24), linked, N-acetylglucosamine substituted, EC 2.7.8.-
   Myristoyllipoteichoic acid (n=24), linked, unsubstituted + 24 UDP-N-acetyl-alpha-D-glucosamine(2-) <=> 24 proton + Myristoyllipoteichoic acid (n=24), linked, N-acetyl-D-glucosamine + 24 UDP  (cytosol)
   Genes: ERR2221193.contigs.RAST.CDS.3484

25. palmitoyl-lipoteichoic acid synthesis (n=24), linked, N-acetylglucosamine substituted, EC 2.7.8.-
   Palmitoyllipoteichoic acid (n=24), linked, unsubstituted + 24 UDP-N-acetyl-alpha-D-glucosamine(2-) <=> 24 proton + Palmitoyllipoteichoic acid (n=24), linked, N-acetyl-D-glucosamine + 24 UDP  (cytosol)
   Genes: ERR2221193.contigs.RAST.CDS.3484

26. stearoyl-lipoteichoic acid synthesis (n=24), linked, N-acetylglucosamine substituted, EC 2.7.8.-
   Stearoyllipoteichoic acid (n=24), linked, unsubstituted + 24 UDP-N-acetyl-alpha-D-glucosamine(2-) <=> 24 proton + Stearoyllipoteichoic acid (n=24), linked, N-acetyl-D-glucosamine + 24 UDP  (cytosol)
   Genes: ERR2221193.contigs.RAST.CDS.3484

27. anteisopentadecanoyl-lipoteichoic acid synthesis (n=24), linked, N-acetylglucosamine substituted, EC 2.7.8.-
   Anteisopentadecanoyllipoteichoic acid (n=24), linked, unsubstituted + 24 UDP-N-acetyl-alpha-D-glucosamine(2-) <=> Anteisopentadecanoyllipoteichoic acid (n=24), linked, N-acetyl-D-glucosamine + 24 proton + 24 UDP  (cytosol)
   Genes: ERR2221193.contigs.RAST.CDS.3484

28. anteisoheptadecanoyl-lipoteichoic acid synthesis (n=24), linked, N-acetylglucosamine substituted, EC 2.7.8.-
   Anteisoheptadecanoyllipoteichoic acid (n=24), linked, unsubstituted + 24 UDP-N-acetyl-alpha-D-glucosamine(2-) <=> Anteisoheptadecanoyllipoteichoic acid (n=24), linked, N-acetyl-D-glucosamine + 24 proton + 24 UDP  (cytosol)
   Genes: ERR2221193.contigs.RAST.CDS.3484

29. isotetradecanoyl-lipoteichoic acid synthesis (n=24), linked, N-acetylglucosamine substituted, EC 2.7.8.-
   Isotetradecanoyllipoteichoic acid (n=24), linked, unsubstituted + 24 UDP-N-acetyl-alpha-D-glucosamine(2-) <=> 24 proton + Isotetradecanoyllipoteichoic acid (n=24), linked, N-acetyl-D-glucosamine + 24 UDP  (cytosol)
   Genes: ERR2221193.contigs.RAST.CDS.3484

30. isopentadecanoyl-lipoteichoic acid synthesis (n=24), linked, N-acetylglucosamine substituted, EC 2.7.8.-
   Isopentadecanoyllipoteichoic acid (n=24), linked, unsubstituted + 24 UDP-N-acetyl-alpha-D-glucosamine(2-) <=> 24 proton + Isopentadecanoyllipoteichoic acid (n=24), linked, N-acetyl-D-glucosamine + 24 UDP  (cytosol)
   Genes: ERR2221193.contigs.RAST.CDS.3484

31. isohexadecanoyl-lipoteichoic acid synthesis (n=24), linked, N-acetylglucosamine substituted, EC 2.7.8.-
   Isohexadecanoyllipoteichoic acid (n=24), linked, unsubstituted + 24 UDP-N-acetyl-alpha-D-glucosamine(2-) <=> 24 proton + Isohexadecanoyllipoteichoic acid (n=24), linked, N-acetyl-D-glucosamine + 24 UDP  (cytosol)
   Genes: ERR2221193.contigs.RAST.CDS.3484

32. isoheptadecanoyl-lipoteichoic acid synthesis (n=24), linked, N-acetylglucosamine substituted, EC 2.7.8.-
   Isoheptadecanoyllipoteichoic acid (n=24), linked, unsubstituted + 24 UDP-N-acetyl-alpha-D-glucosamine(2-) <=> 24 proton + Isoheptadecanoyllipoteichoic acid (n=24), linked, N-acetyl-D-glucosamine + 24 UDP  (cytosol)
   Genes: ERR2221193.contigs.RAST.CDS.3484

33. UDP-N-acetylenolpyruvoylglucosamine reductase, EC 1.1.1.158
   proton + Nicotinamide adenine dinucleotide phosphate - reduced + UDP-N-acetyl-3-O-(1-carboxyvinyl)-D-glucosamine => Nicotinamide adenine dinucleotide phosphate + UDP-N-acetylmuramate  (cytosol)
   Genes: ERR2221193.contigs.RAST.CDS.510 or ERR2221193.contigs.RAST.CDS.3641

34. UDP-N-acetylmuramoyl-L-alanine synthetase, EC 6.3.2.8
   L-alanine + ATP + UDP-N-acetylmuramate => ADP + proton + hydrogenphosphate + UDP-N-acetylmuramoyl-L-alanine  (cytosol)
   Genes: ERR2221193.contigs.RAST.CDS.2933 or ERR2221193.contigs.RAST.CDS.192

35. UDP-N-acetylmuramoyl-L-alanyl-D-glutamate synthetase, EC 6.3.2.9
   ATP + D-Glutamate + UDP-N-acetylmuramoyl-L-alanine => ADP + proton + hydrogenphosphate + UDP-N-acetylmuramoyl-L-alanyl-D-glutamate  (cytosol)
   Genes: ERR2221193.contigs.RAST.CDS.2936

36. UDP-N-acetylmuramoyl-L-alanyl-D-glutamyl-meso-2,6-diaminopimelate synthetase, EC 6.3.2.13
   meso-2,6-Diaminoheptanedioate + ATP + UDP-N-acetylmuramoyl-L-alanyl-D-glutamate => ADP + proton + hydrogenphosphate + UDP-N-acetylmuramoyl-L-alanyl-D-gamma-glutamyl-meso-2,6-diaminopimelate  (cytosol)
   Genes: ERR2221193.contigs.RAST.CDS.379 or ERR2221193.contigs.RAST.CDS.2939 or ERR2221193.contigs.RAST.CDS.1077

37. UDP-N-acetylmuramoyl-L-alanyl-D-glutamyl-meso-2,6-diaminopimeloyl-D-alanyl-D-alanine synthetase, EC 6.3.2.15
   D-Alanyl-D-alanine + ATP + UDP-N-acetylmuramoyl-L-alanyl-D-gamma-glutamyl-meso-2,6-diaminopimelate => ADP + proton + hydrogenphosphate + UDP-N-acetylmuramoyl-L-alanyl-D-glutamyl-meso-2,6-diaminopimeloyl-D-alanyl-D-alanine  (cytosol)

38. Undecaprenyl diphosphate synthase, EC 2.5.1.31
   Farnesyl diphosphate + 8 Isopentenyl diphosphate => 8 Diphosphate + Undecaprenyl diphosphate  (cytosol)

Subsystem: Cell wall biosynthesis